UDP-alpha-D-xylose biosynthesis in Paraburkholderia atlantica

Class: Nucleotide-sugar biosynthesis. Proteins placed by automatic annotation (unreviewed entries).

Other members. Genes: HDG40_005091 (A0A7W8V8E6)
